L-methionine biosynthesis via salvage pathway in Aurantiacibacter aquimixticola

Class: Amino-acid biosynthesis. Proteins placed by automatic annotation (unreviewed entries).

Sub-pathway: S-methyl-5-thio-alpha-D-ribose 1-phosphate from S-methyl-5'-thioadenosine (phosphorylase route)
Step 1 of 1: S-methyl-5'-thioadenosine phosphorylase (EC 2.4.2.28). Genes: mtnP (D6201_06485, A0A419RTH5)
  S-methyl-5'-thioadenosine + phosphate = 5-(methylsulfanyl)-alpha-D-ribose 1-phosphate + adenine [RHEA:11852]
